Glycine, serine and threonine metabolism - Alicyclobacillus sp. SO9
KEGG pathway alic00260
Organism: Alicyclobacillus sp. SO9 (Prokaryotes > Bacteria > Bacilli > Alicyclobacillus)
The steps and any description are KEGG's general ones. This genome's genes are matched to them by orthology.
Only part of this genome's gene assignments is listed here.
Class: Metabolism > Amino acid metabolism

Ectoine biosynthesis, aspartate => ectoine (module M00033, complete in this genome):
1. L-Aspartate => 4-Phospho-L-aspartate. Reaction R00480.
2. 4-Phospho-L-aspartate => L-Aspartate 4-semialdehyde. L-Aspartate 4-semialdehyde + Orthophosphate + NADP+ <=> 4-Phospho-L-aspartate + NADPH + H+ (R02291, EC 1.2.1.11). Catalysed by aspartate-semialdehyde dehydrogenase: GI364_11025.
3. L-Aspartate 4-semialdehyde => L-2,4-Diaminobutanoate. L-Glutamate + L-Aspartate 4-semialdehyde <=> 2-Oxoglutarate + L-2,4-Diaminobutanoate (R06977, EC 2.6.1.76). Catalysed by diaminobutyrate-2-oxoglutarate transaminase: ectB (GI364_02025).
4. L-2,4-Diaminobutanoate => N(gamma)-Acetyldiaminobutyrate. L-2,4-Diaminobutanoate + Acetyl-CoA <=> N(gamma)-Acetyldiaminobutyrate + CoA (R06978, EC 2.3.1.178). Catalysed by L-2,4-diaminobutyric acid acetyltransferase: ectA (GI364_02030).
5. N(gamma)-Acetyldiaminobutyrate => Ectoine. N(gamma)-Acetyldiaminobutyrate <=> H2O + Ectoine (R06979, EC 4.2.1.108). Catalysed by L-ectoine synthase: GI364_02020.

Threonine biosynthesis, aspartate => homoserine => threonine (module M00018, partly present):
1. L-Aspartate => 4-Phospho-L-aspartate. Reaction R00480.
2. 4-Phospho-L-aspartate => L-Aspartate 4-semialdehyde. Reaction R02291 (GI364_11025), as in step 2 of module M00033.
3. L-Aspartate 4-semialdehyde <=> L-Homoserine. Reaction R01773 or R01775.
4. L-Homoserine => O-Phospho-L-homoserine. ATP + L-Homoserine <=> ADP + O-Phospho-L-homoserine (R01771, EC 2.7.1.39). Catalysed by homoserine kinase: thrB (GI364_17255).
5. O-Phospho-L-homoserine => L-Threonine. O-Phospho-L-homoserine + H2O <=> L-Threonine + Orthophosphate (R01466, EC 4.2.3.1). Catalysed by threonine synthase: GI364_17250.

Glycine cleavage system (module M00621, partly present):
1. Glycine + Lipoylprotein <=> [Protein]-S8-aminomethyldihydrolipoyllysine + CO2 (R03425, EC 1.4.4.2). Catalysed by glycine cleavage system P protein (glycine dehydrogenase) subunit 1: gcvPA (GI364_13415).
2. [Protein]-S8-aminomethyldihydrolipoyllysine + Tetrahydrofolate <=> Dihydrolipoylprotein + 5,10-Methylenetetrahydrofolate + Ammonia (R04125, EC 2.1.2.10). Catalysed by glycine cleavage system T protein (aminomethyltransferase): gcvT (GI364_13420).
3. Dihydrolipoylprotein => Lipoylprotein. Dihydrolipoylprotein + NAD+ <=> Lipoylprotein + NADH + H+ (R03815, EC 1.8.1.4). Catalysed by dihydrolipoyl dehydrogenase: lpdA (GI364_03705), lpdA (GI364_13070).
4. From the substrate of step 2: Glycine + Tetrahydrofolate => Ammonia + 5,10-Methylenetetrahydrofolate. Glycine + Tetrahydrofolate + NAD+ <=> 5,10-Methylenetetrahydrofolate + Ammonia + CO2 + NADH + H+ (R01221, EC 1.4.1.27). Catalysed by glycine cleavage system P protein (glycine dehydrogenase) subunit 1: gcvPA; dihydrolipoyl dehydrogenase: lpdA; glycine cleavage system T protein (aminomethyltransferase): gcvT; glycine cleavage system H protein: gcvH (GI364_12445).

Serine biosynthesis, glycerate-3P => serine (module M00020, partly present):
1. 3-Phospho-D-glycerate <=> 3-Phosphonooxypyruvate. 3-Phospho-D-glycerate + NAD+ <=> 3-Phosphonooxypyruvate + NADH + H+ (R01513, EC 1.1.1.95). Catalysed by D-3-phosphoglycerate dehydrogenase / 2-oxoglutarate reductase: GI364_09920.
2. 3-Phosphonooxypyruvate <=> O-Phospho-L-serine. O-Phospho-L-serine + 2-Oxoglutarate <=> 3-Phosphonooxypyruvate + L-Glutamate (R04173, EC 2.6.1.52). Catalysed by phosphoserine aminotransferase: serC (GI364_09925).
3. O-Phospho-L-serine => L-Serine. Reaction R00582.

Further reactions:
L-Serine => Pyruvate. L-Serine <=> Pyruvate + Ammonia (R00220, EC 4.3.1.17, 4.3.1.19). Catalysed by L-serine dehydratase: sdaAB (GI364_16495), sdaAA (GI364_16500); threonine dehydratase: eutB (GI364_00455).
Ectoine => 5-Hydroxyectoine. Ectoine + 2-Oxoglutarate + Oxygen <=> 5-Hydroxyectoine + Succinate + CO2 (R08050, EC 1.14.11.55). Catalysed by ectoine hydroxylase: thpD (GI364_02015).
L-Threonine <=> Glycine. L-Threonine <=> Glycine + Acetaldehyde (R00751, EC 4.1.2.48). Catalysed by threonine aldolase: ltaE (GI364_15615).
Glycine <=> Glyoxylate. Glycine + 2-Oxoglutarate <=> Glyoxylate + L-Glutamate (R00372, EC 2.6.1.44). Catalysed by alanine-glyoxylate transaminase / serine-glyoxylate transaminase / serine-pyruvate transaminase: GI364_16615.
Glycine <=> L-Allothreonine. L-Allothreonine <=> Glycine + Acetaldehyde (R06171, EC 4.1.2.48). Catalysed by threonine aldolase: ltaE.
L-Threonine => 2-Oxobutanoate. L-Threonine <=> 2-Oxobutanoate + Ammonia (R00996, EC 4.3.1.19). Catalysed by threonine dehydratase: eutB.
L-Serine <=> Hydroxypyruvate. L-Serine + Pyruvate <=> Hydroxypyruvate + L-Alanine (R00585, EC 2.6.1.51). Catalysed by alanine-glyoxylate transaminase / serine-glyoxylate transaminase / serine-pyruvate transaminase: GI364_16615.
L-Serine <=> Glycine. L-Serine + Glyoxylate <=> Hydroxypyruvate + Glycine (R00588, EC 2.6.1.45). Catalysed by alanine-glyoxylate transaminase / serine-glyoxylate transaminase / serine-pyruvate transaminase: GI364_16615.
L-Serine => Phosphatidylserine. CDP-diacylglycerol + L-Serine <=> CMP + Phosphatidylserine (R01800, EC 2.7.8.8). Catalysed by CDP-diacylglycerol---serine O-phosphatidyltransferase: pssA (GI364_22230).
D-Glycerate => 2-Phospho-D-glycerate. D-Glycerate + ATP <=> 2-Phospho-D-glycerate + ADP (R08572, EC 2.7.1.165). Catalysed by glycerate 2-kinase: GI364_04085.

Modules complete in this genome:
Ectoine biosynthesis, aspartate => ectoine (M00033)
